MapMan bin: Photosynthesis > photophosphorylation > chlororespiration > NADH dehydrogenase-like (NDH) complex > membrane subcomplex M
Species: Salvia bowleyana
Database: MapMan bin assignment (PLAZA 5.0)
Identifier: 1.1.8.1.1
Parent bin: Photosynthesis > photophosphorylation > chlororespiration > NADH dehydrogenase-like (NDH) complex
Child terms with annotated genes: Photosynthesis > photophosphorylation > chlororespiration > NADH dehydrogenase-like (NDH) complex > membrane subcomplex M > component NdhA (1); Photosynthesis > photophosphorylation > chlororespiration > NADH dehydrogenase-like (NDH) complex > membrane subcomplex M > component NdhB (3); Photosynthesis > photophosphorylation > chlororespiration > NADH dehydrogenase-like (NDH) complex > membrane subcomplex M > component NdhC (1); Photosynthesis > photophosphorylation > chlororespiration > NADH dehydrogenase-like (NDH) complex > membrane subcomplex M > component NdhD (1); Photosynthesis > photophosphorylation > chlororespiration > NADH dehydrogenase-like (NDH) complex > membrane subcomplex M > component NdhF (1); Photosynthesis > photophosphorylation > chlororespiration > NADH dehydrogenase-like (NDH) complex > membrane subcomplex M > component NdhG (1)

Photosynthesis > photophosphorylation > chlororespiration > NADH dehydrogenase-like (NDH) complex > membrane subcomplex M > component NdhA (1):
- SalBow1G0006

Photosynthesis > photophosphorylation > chlororespiration > NADH dehydrogenase-like (NDH) complex > membrane subcomplex M > component NdhB (3):
SalBow1G3941, SalBow1G4562, SalBow1G6647

Photosynthesis > photophosphorylation > chlororespiration > NADH dehydrogenase-like (NDH) complex > membrane subcomplex M > component NdhC (1):
- SalBow1G1818

Photosynthesis > photophosphorylation > chlororespiration > NADH dehydrogenase-like (NDH) complex > membrane subcomplex M > component NdhD (1):
- SalBow1G7634

Photosynthesis > photophosphorylation > chlororespiration > NADH dehydrogenase-like (NDH) complex > membrane subcomplex M > component NdhF (1):
SalBow1G5472

Photosynthesis > photophosphorylation > chlororespiration > NADH dehydrogenase-like (NDH) complex > membrane subcomplex M > component NdhG (1):
- SalBow1G7973
